Organism: Petunia axillaris
Source: MapMan bin assignment (PLAZA 5.0)

Component mtRPL1 (1):
Peaxi162Scf00229g01118

Component mtRPL10 or psRPL10 (1):
Peaxi162Scf00195g00083

Component mtRPL11 (1):
Peaxi162Scf00040g00314

Component mtRPL13 (3):
Peaxi162Scf00047g00333, Peaxi162Scf00318g00721, Peaxi162Scf00753g00428

Component mtRPL14 (2):
Peaxi162Scf00397g00428, Peaxi162Scf00875g00226

Component mtRPL15 (1):
Peaxi162Scf00129g00316

Component mtRPL16 (3):
Peaxi162Scf00084g00915, Peaxi162Scf00934g00143, Peaxi162Scf01098g00013

Component mtRPL17 (1):
Peaxi162Scf00105g00116

Component mtRPL18 (2):
Peaxi162Scf00131g00006, Peaxi162Scf00154g00518

Component mtRPL19 (1):
Peaxi162Scf00021g02521

Component mtRPL2-N-terminal (2):
Peaxi162Scf00197g00034, Peaxi162Scf00507g00009

Component mtRPL21 (1):
Peaxi162Scf00661g00027

Component mtRPL22 (1):
Peaxi162Scf00002g03712

Component mtRPL23 (1):
Peaxi162Scf00611g00021

Component mtRPL24 (1):
Peaxi162Scf00408g00833

Component mtRPL27 (1):
Peaxi162Scf00523g00628

Component mtRPL28 (1):
Peaxi162Scf00105g00510

Component mtRPL29 (2):
Peaxi162Scf00689g00332, Peaxi162Scf00017g02344

Component mtRPL30 (2):
Peaxi162Scf00047g00850, Peaxi162Scf00149g00049

Component mtRPL33 (2):
Peaxi162Scf00048g00206, Peaxi162Scf00989g00014

Component mtRPL36 (1):
Peaxi162Scf00046g00622

Component mtRPL2-C-terminal (1):
Peaxi162Scf00193g00722

Component mtRPL3 (1):
Peaxi162Scf00126g01027

Component mtRPL4 (1):
Peaxi162Scf01073g00117

Component mtRPL5 (1):
Peaxi162Scf02507g00003

Component mtRPL6 (2):
Peaxi162Scf00941g00017, Peaxi162Scf00751g00024

Component mtRPL7/L12 (6):
Peaxi162Scf00047g02423 Peaxi162Scf00047g02451 Peaxi162Scf00198g00103 Peaxi162Scf00241g10022 Peaxi162Scf00548g00057 Peaxi162Scf00556g00055

Component mtRPL9 (2):
Peaxi162Scf00251g01010, Peaxi162Scf00581g00021

MapMan bin: Protein biosynthesis > organelle machinery > mitochondrial ribosome > large ribosomal subunit proteome
Identifier: 17.7.1.1
Parent bin: Protein biosynthesis > organelle machinery > mitochondrial ribosome
Child terms with annotated genes: Protein biosynthesis > organelle machinery > mitochondrial ribosome > large ribosomal subunit proteome > component mtRPL1 (1); Protein biosynthesis > organelle machinery > mitochondrial ribosome > large ribosomal subunit proteome > component mtRPL10 or psRPL10 (1); Protein biosynthesis > organelle machinery > mitochondrial ribosome > large ribosomal subunit proteome > component mtRPL11 (1); Protein biosynthesis > organelle machinery > mitochondrial ribosome > large ribosomal subunit proteome > component mtRPL13 (3); Protein biosynthesis > organelle machinery > mitochondrial ribosome > large ribosomal subunit proteome > component mtRPL14 (2); Protein biosynthesis > organelle machinery > mitochondrial ribosome > large ribosomal subunit proteome > component mtRPL15 (1); Protein biosynthesis > organelle machinery > mitochondrial ribosome > large ribosomal subunit proteome > component mtRPL16 (3); Protein biosynthesis > organelle machinery > mitochondrial ribosome > large ribosomal subunit proteome > component mtRPL17 (1); Protein biosynthesis > organelle machinery > mitochondrial ribosome > large ribosomal subunit proteome > component mtRPL18 (2); Protein biosynthesis > organelle machinery > mitochondrial ribosome > large ribosomal subunit proteome > component mtRPL19 (1); Protein biosynthesis > organelle machinery > mitochondrial ribosome > large ribosomal subunit proteome > component mtRPL2-N-terminal (2); Protein biosynthesis > organelle machinery > mitochondrial ribosome > large ribosomal subunit proteome > component mtRPL21 (1); Protein biosynthesis > organelle machinery > mitochondrial ribosome > large ribosomal subunit proteome > component mtRPL22 (1); Protein biosynthesis > organelle machinery > mitochondrial ribosome > large ribosomal subunit proteome > component mtRPL23 (1); Protein biosynthesis > organelle machinery > mitochondrial ribosome > large ribosomal subunit proteome > component mtRPL24 (1); Protein biosynthesis > organelle machinery > mitochondrial ribosome > large ribosomal subunit proteome > component mtRPL27 (1); Protein biosynthesis > organelle machinery > mitochondrial ribosome > large ribosomal subunit proteome > component mtRPL28 (1); Protein biosynthesis > organelle machinery > mitochondrial ribosome > large ribosomal subunit proteome > component mtRPL29 (2); Protein biosynthesis > organelle machinery > mitochondrial ribosome > large ribosomal subunit proteome > component mtRPL30 (2); Protein biosynthesis > organelle machinery > mitochondrial ribosome > large ribosomal subunit proteome > component mtRPL33 (2); Protein biosynthesis > organelle machinery > mitochondrial ribosome > large ribosomal subunit proteome > component mtRPL36 (1); Protein biosynthesis > organelle machinery > mitochondrial ribosome > large ribosomal subunit proteome > component mtRPL2-C-terminal (1); Protein biosynthesis > organelle machinery > mitochondrial ribosome > large ribosomal subunit proteome > component mtRPL3 (1); Protein biosynthesis > organelle machinery > mitochondrial ribosome > large ribosomal subunit proteome > component mtRPL4 (1); Protein biosynthesis > organelle machinery > mitochondrial ribosome > large ribosomal subunit proteome > component mtRPL5 (1); Protein biosynthesis > organelle machinery > mitochondrial ribosome > large ribosomal subunit proteome > component mtRPL6 (2); Protein biosynthesis > organelle machinery > mitochondrial ribosome > large ribosomal subunit proteome > component mtRPL7/L12 (6); Protein biosynthesis > organelle machinery > mitochondrial ribosome > large ribosomal subunit proteome > component mtRPL9 (2)
